Entner-Doudoroff pathway in Polaromonas vacuolata

Class: Carbohydrate metabolism. Proteins placed by automatic annotation (unreviewed entries).

Member: phosphogluconate dehydratase (EC 4.2.1.12). Genes: edd (HC248_01038, A0A6H2H8E8)
  6-phospho-D-gluconate = 2-dehydro-3-deoxy-6-phospho-D-gluconate + H2O [RHEA:17277]
